Pathway: Nucleotide excision repair - Legionella clemsonensis
KEGG pathway lcd03420
Organism: Legionella clemsonensis (Prokaryotes > Bacteria > other Gammaproteobacteria > Legionella)
Derived from the reference map by orthology, which does not show that the pathway is active here.
Class: Genetic Information Processing > Replication and repair

[Genes]
  mfd (clem_04715): Transcription-repair-coupling factor [K03723; EC 5.6.2.4]
  uvrA (clem_13115): UvrABC system protein [K03701]
  uvrB (clem_14600): UvrABC system protein [K03702]
  uvrC (clem_10745): UvrABC system protein [K03703]
